# Purine metabolism - Leucobacter insecticola
KEGG pathway lins00230
Organism: Leucobacter insecticola (Prokaryotes > Bacteria > Actinomycetota > Leucobacter)
Projected from a reference pathway through KEGG orthologs, so not all of it need apply to this organism.
Class: Metabolism > Nucleotide metabolism

[Guanine ribonucleotide biosynthesis, IMP => GDP,GTP (module M00050, complete in this genome)]
1. IMP => Xanthosine 5'-phosphate. IMP + NAD+ + H2O <=> Xanthosine 5'-phosphate + NADH + H+ (R01130, EC 1.1.1.205). Catalysed by IMP dehydrogenase: G7067_06290.
2. Xanthosine 5'-phosphate => GMP. ATP + Xanthosine 5'-phosphate + Ammonia <=> AMP + Diphosphate + GMP (R01230, EC 6.3.5.2). Catalysed by GMP synthase (glutamine-hydrolysing): guaA (G7067_06305). Alternatively: ATP + Xanthosine 5'-phosphate + L-Glutamine + H2O <=> AMP + Diphosphate + GMP + L-Glutamate (R01231, EC 6.3.5.2). Catalysed by GMP synthase (glutamine-hydrolysing): guaA.
3. GMP <=> GDP. ATP + GMP <=> ADP + GDP (R00332, EC 2.7.4.8). Catalysed by guanylate kinase: gmk (G7067_09585).
4. GDP <=> GTP. ATP + GDP <=> ADP + GTP (R00330, EC 2.7.4.6). Catalysed by nucleoside-diphosphate kinase: ndk (G7067_08995).

[Deoxyribonucleotide biosynthesis, ADP/GDP/CDP/UDP => dATP/dGTP/dCTP/dUTP (module M00053, complete in this genome)]
1. ADP => dADP. dADP + Thioredoxin disulfide + H2O <=> Thioredoxin + ADP (R02017, EC 1.17.4.1). Catalysed by ribonucleoside-diphosphate reductase alpha chain: nrdE (G7067_01895); ribonucleoside-diphosphate reductase beta chain: nrdF (G7067_01890).
2. dADP <=> dATP. ATP + dADP <=> ADP + dATP (R01137, EC 2.7.4.6). Catalysed by nucleoside-diphosphate kinase: ndk.
3. New starting compound: GDP => dGDP. dGDP + Thioredoxin disulfide + H2O <=> GDP + Thioredoxin (R02019, EC 1.17.4.1). Catalysed by ribonucleoside-diphosphate reductase alpha chain: nrdE; ribonucleoside-diphosphate reductase beta chain: nrdF.
4. dGDP <=> dGTP. ATP + dGDP <=> ADP + dGTP (R01857, EC 2.7.4.6). Catalysed by nucleoside-diphosphate kinase: ndk.
5. New starting compound: CDP => dCDP. dCDP + Thioredoxin disulfide + H2O <=> Thioredoxin + CDP (R02024, EC 1.17.4.1). Catalysed by ribonucleoside-diphosphate reductase alpha chain: nrdE; ribonucleoside-diphosphate reductase beta chain: nrdF.
6. dCDP => dCTP. ATP + dCDP <=> ADP + dCTP (R02326, EC 2.7.4.6). Catalysed by nucleoside-diphosphate kinase: ndk.
7. New starting compound: UDP => dUDP. dUDP + Thioredoxin disulfide + H2O <=> Thioredoxin + UDP (R02018, EC 1.17.4.1). Catalysed by ribonucleoside-diphosphate reductase alpha chain: nrdE; ribonucleoside-diphosphate reductase beta chain: nrdF.
8. dUDP => dUTP. ATP + dUDP <=> ADP + dUTP (R02331, EC 2.7.4.6). Catalysed by nucleoside-diphosphate kinase: ndk.

[De novo purine biosynthesis, PRPP + glutamine => IMP (module M00048, partly present)]
1. 5-Phospho-alpha-D-ribose 1-diphosphate + L-Glutamine => 5-Phosphoribosylamine. 5-Phosphoribosylamine + Diphosphate + L-Glutamate <=> L-Glutamine + 5-Phospho-alpha-D-ribose 1-diphosphate + H2O (R01072, EC 2.4.2.14). Catalysed by amidophosphoribosyltransferase: purF (G7067_00575).
2. 5-Phosphoribosylamine => 5'-Phosphoribosylglycinamide. ATP + 5-Phosphoribosylamine + Glycine <=> ADP + Orthophosphate + 5'-Phosphoribosylglycinamide (R04144, EC 6.3.4.13). Catalysed by phosphoribosylamine---glycine ligase: purD (G7067_00605).
3. 5'-Phosphoribosylglycinamide => 5'-Phosphoribosyl-N-formylglycinamide. 10-Formyltetrahydrofolate + 5'-Phosphoribosylglycinamide <=> Tetrahydrofolate + 5'-Phosphoribosyl-N-formylglycinamide (R04325, EC 2.1.2.2). Catalysed by phosphoribosylglycinamide formyltransferase 1: G7067_06450.
4. 5'-Phosphoribosyl-N-formylglycinamide => 2-(Formamido)-N1-(5'-phosphoribosyl)acetamidine. ATP + 5'-Phosphoribosyl-N-formylglycinamide + L-Glutamine + H2O <=> ADP + Orthophosphate + 2-(Formamido)-N1-(5'-phosphoribosyl)acetamidine + L-Glutamate (R04463, EC 6.3.5.3). Catalysed by phosphoribosylformylglycinamidine synthase subunit PurS: purS (G7067_00620); phosphoribosylformylglycinamidine synthase subunit PurQ / glutaminase: purQ (G7067_00625).
5. 2-(Formamido)-N1-(5'-phosphoribosyl)acetamidine => Aminoimidazole ribotide. ATP + 2-(Formamido)-N1-(5'-phosphoribosyl)acetamidine <=> ADP + Orthophosphate + Aminoimidazole ribotide (R04208, EC 6.3.3.1). Catalysed by phosphoribosylformylglycinamidine cyclo-ligase: G7067_00570.
6. Aminoimidazole ribotide => 5-Carboxyamino-1-(5-phospho-D-ribosyl)imidazole. ATP + Aminoimidazole ribotide + HCO3- <=> ADP + Orthophosphate + 5-Carboxyamino-1-(5-phospho-D-ribosyl)imidazole (R07404, EC 6.3.4.18). Catalysed by 5-(carboxyamino)imidazole ribonucleotide synthase: G7067_04530.
7. 5-Carboxyamino-1-(5-phospho-D-ribosyl)imidazole <=> 1-(5-Phospho-D-ribosyl)-5-amino-4-imidazolecarboxylate (R07405, EC 5.4.99.18). Catalysed by 5-(carboxyamino)imidazole ribonucleotide mutase: purE (G7067_04535).
8. 1-(5-Phospho-D-ribosyl)-5-amino-4-imidazolecarboxylate <=> 1-(5'-Phosphoribosyl)-5-amino-4-(N-succinocarboxamide)-imidazole. ATP + 1-(5-Phospho-D-ribosyl)-5-amino-4-imidazolecarboxylate + L-Aspartate <=> ADP + Orthophosphate + 1-(5'-Phosphoribosyl)-5-amino-4-(N-succinocarboxamide)-imidazole (R04591, EC 6.3.2.6). Catalysed by phosphoribosylaminoimidazole-succinocarboxamide synthase: G7067_00615.
9. 1-(5'-Phosphoribosyl)-5-amino-4-(N-succinocarboxamide)-imidazole <=> 1-(5'-Phosphoribosyl)-5-amino-4-imidazolecarboxamide. 1-(5'-Phosphoribosyl)-5-amino-4-(N-succinocarboxamide)-imidazole <=> Fumarate + 1-(5'-Phosphoribosyl)-5-amino-4-imidazolecarboxamide (R04559, EC 4.3.2.2). Catalysed by adenylosuccinate lyase: purB (G7067_02975).
10. 1-(5'-Phosphoribosyl)-5-amino-4-imidazolecarboxamide => 1-(5'-Phosphoribosyl)-5-formamido-4-imidazolecarboxamide. Reaction R04560 or R06975. No gene is listed for this step.
11. 1-(5'-Phosphoribosyl)-5-formamido-4-imidazolecarboxamide <=> IMP. Reaction R01127. No gene is listed for this step.

[Adenine ribonucleotide biosynthesis, IMP => ADP,ATP (module M00049, partly present)]
1. IMP => N6-(1,2-Dicarboxyethyl)-AMP. Reaction R01135. No gene is listed for this step.
2. N6-(1,2-Dicarboxyethyl)-AMP => AMP. N6-(1,2-Dicarboxyethyl)-AMP <=> Fumarate + AMP (R01083, EC 4.3.2.2). Catalysed by adenylosuccinate lyase: purB.
3. AMP <=> ADP. ATP + AMP <=> 2 ADP (R00127, EC 2.7.4.3). Catalysed by adenylate kinase: G7067_06125.
4. ADP <=> ATP. ATP + NDP <=> ADP + Nucleoside triphosphate (R00331, EC 2.7.4.6). Catalysed by nucleoside-diphosphate kinase: ndk.

[Guanine ribonucleotide degradation, GMP => Urate (module M00959, partly present)]
1. GMP => Guanosine. GMP + H2O <=> Guanosine + Orthophosphate (R01227, EC 3.1.3.5). Catalysed by 5'-nucleotidase: G7067_02825; 5'-nucleotidase: G7067_01270.
2. Guanosine <=> Guanine. Guanosine + Orthophosphate <=> Guanine + alpha-D-Ribose 1-phosphate (R02147, EC 2.4.2.1). Catalysed by purine-nucleoside phosphorylase: G7067_04155.
3. Guanine => Xanthine. Reaction R01676. No gene is listed for this step.
4. Xanthine => Urate. Reaction R02103 or R02107. No gene is listed for this step.

[Further reactions]
  IMP => Inosine. IMP + H2O <=> Inosine + Orthophosphate (R01126, EC 3.1.3.5). Catalysed by 5'-nucleotidase: G7067_02825; 5'-nucleotidase: G7067_01270.
  AMP => Adenosine. AMP + H2O <=> Adenosine + Orthophosphate (R00183, EC 3.1.3.5). Catalysed by 5'-nucleotidase: G7067_02825; 5'-nucleotidase: G7067_01270.
  Inosine <=> Hypoxanthine. Inosine + Orthophosphate <=> Hypoxanthine + alpha-D-Ribose 1-phosphate (R01863, EC 2.4.2.1). Catalysed by purine-nucleoside phosphorylase: G7067_04155.
  D-Ribose 5-phosphate => 5-Phospho-alpha-D-ribose 1-diphosphate. ATP + D-Ribose 5-phosphate <=> AMP + 5-Phospho-alpha-D-ribose 1-diphosphate (R01049, EC 2.7.6.1). Catalysed by ribose-phosphate pyrophosphokinase: G7067_12405.
  1-(5'-Phosphoribosyl)-5-amino-4-imidazolecarboxamide <=> 5-Amino-4-imidazolecarboxyamide. 1-(5'-Phosphoribosyl)-5-amino-4-imidazolecarboxamide + Diphosphate <=> 5-Amino-4-imidazolecarboxyamide + 5-Phospho-alpha-D-ribose 1-diphosphate (R04378, EC 2.4.2.7). Catalysed by adenine phosphoribosyltransferase: G7067_03770.
  Hypoxanthine => IMP. IMP + Diphosphate <=> Hypoxanthine + 5-Phospho-alpha-D-ribose 1-diphosphate (R01132, EC 2.4.2.8). Catalysed by hypoxanthine phosphoribosyltransferase: hpt (G7067_13655).
  Adenine <=> Deoxyadenosine. Deoxyadenosine + Orthophosphate <=> Adenine + 2-Deoxy-D-ribose 1-phosphate (R02557, EC 2.4.2.1). Catalysed by purine-nucleoside phosphorylase: G7067_04155.
  dAMP <=> dADP. ATP + dAMP <=> ADP + dADP (R01547, EC 2.7.4.3). Catalysed by adenylate kinase: G7067_06125.
  dAMP <=> Deoxyadenosine. dAMP + H2O <=> Deoxyadenosine + Orthophosphate (R02088, EC 3.1.3.5). Catalysed by 5'-nucleotidase: G7067_02825; 5'-nucleotidase: G7067_01270.
  Deoxyinosine <=> Hypoxanthine. Deoxyinosine + Orthophosphate <=> Hypoxanthine + 2-Deoxy-D-ribose 1-phosphate (R02748, EC 2.4.2.1). Catalysed by purine-nucleoside phosphorylase: G7067_04155.
  AMP <=> Adenine. AMP + Diphosphate <=> Adenine + 5-Phospho-alpha-D-ribose 1-diphosphate (R00190, EC 2.4.2.7). Catalysed by adenine phosphoribosyltransferase: G7067_03770.
  Adenosine <=> Adenine. Adenosine + Orthophosphate <=> Adenine + alpha-D-Ribose 1-phosphate (R01561, EC 2.4.2.1). Catalysed by purine-nucleoside phosphorylase: G7067_04155.
  Xanthine => Xanthosine 5'-phosphate. Xanthosine 5'-phosphate + Diphosphate <=> Xanthine + 5-Phospho-alpha-D-ribose 1-diphosphate (R02142, EC 2.4.2.8). Catalysed by hypoxanthine phosphoribosyltransferase: hpt.
  Xanthosine 5'-phosphate => Xanthosine. Xanthosine 5'-phosphate + H2O <=> Xanthosine + Orthophosphate (R02719, EC 3.1.3.5). Catalysed by 5'-nucleotidase: G7067_02825; 5'-nucleotidase: G7067_01270.
  Xanthosine <=> Xanthine. Xanthosine + Orthophosphate <=> Xanthine + alpha-D-Ribose 1-phosphate (R02297, EC 2.4.2.1). Catalysed by purine-nucleoside phosphorylase: G7067_04155.
  ADP => P1,P4-Bis(5'-adenosyl)tetraphosphate. ADP + ATP <=> Orthophosphate + P1,P4-Bis(5'-adenosyl)tetraphosphate (R00126, EC 2.7.7.53). Catalysed by ATP adenylyltransferase: G7067_09175.
  GMP => IMP. IMP + Ammonia + NADP+ <=> GMP + NADPH + H+ (R01134, EC 1.7.1.7). Catalysed by GMP reductase: G7067_07715.
  Guanine => GMP. GMP + Diphosphate <=> Guanine + 5-Phospho-alpha-D-ribose 1-diphosphate (R01229, EC 2.4.2.8). Catalysed by hypoxanthine phosphoribosyltransferase: hpt.
  dGTP => dGMP. dGTP + H2O <=> dGMP + Diphosphate (R01855, EC 3.6.1.-). Catalysed by XTP/dITP diphosphohydrolase: rdgB (G7067_10485).
  dGMP <=> Deoxyguanosine. dGMP + H2O <=> Deoxyguanosine + Orthophosphate (R01968, EC 3.1.3.5). Catalysed by 5'-nucleotidase: G7067_02825; 5'-nucleotidase: G7067_01270.
  dGMP <=> dGDP. ATP + dGMP <=> ADP + dGDP (R02090, EC 2.7.4.8). Catalysed by guanylate kinase: gmk.
  N6-Succino-2-amino-2'-deoxyadenylate => dZMP. N6-Succino-2-amino-2'-deoxyadenylate <=> dZMP + Fumarate (R12851, EC 4.3.2.2). Catalysed by adenylosuccinate lyase: purB.
  dZMP => dZDP. dZMP + ATP <=> dZDP + ADP (R12852, EC 2.7.4.8). Catalysed by guanylate kinase: gmk.
  dZDP => dZTP. dZDP + ATP <=> dZTP + ADP (R12853, EC 2.7.4.6). Catalysed by nucleoside-diphosphate kinase: ndk.
  Deoxyguanosine <=> Guanine. Deoxyguanosine + Orthophosphate <=> Guanine + 2-Deoxy-D-ribose 1-phosphate (R01969, EC 2.4.2.1). Catalysed by purine-nucleoside phosphorylase: G7067_04155.
  dGTP => Deoxyguanosine. dGTP + H2O <=> Deoxyguanosine + Triphosphate (R01856, EC 3.1.5.1). Catalysed by dGTPase: dgt (G7067_04250), G7067_09135.
  GTP => Guanosine 3'-diphosphate 5'-triphosphate. ATP + GTP <=> AMP + Guanosine 3'-diphosphate 5'-triphosphate (R00429, EC 2.7.6.5). Catalysed by GTP diphosphokinase / guanosine-3',5'-bis(diphosphate) 3'-diphosphatase: G7067_09770; GTP pyrophosphokinase: G7067_13365.
  Guanosine 3'-diphosphate 5'-triphosphate <=> Guanosine 3',5'-bis(diphosphate). Guanosine 3'-diphosphate 5'-triphosphate + H2O <=> Guanosine 3',5'-bis(diphosphate) + Orthophosphate (R03409, EC 3.6.1.11, 3.6.1.40). Catalysed by exopolyphosphatase / guanosine-5'-triphosphate,3'-diphosphate pyrophosphatase: G7067_07525.
  Guanosine 3',5'-bis(diphosphate) <=> GDP. Guanosine 3',5'-bis(diphosphate) + H2O <=> GDP + Diphosphate (R00336, EC 3.1.7.2). Catalysed by GTP diphosphokinase / guanosine-3',5'-bis(diphosphate) 3'-diphosphatase: G7067_09770.
  IDP <=> ITP. ATP + IDP <=> ADP + ITP (R00722, EC 2.7.4.6). Catalysed by nucleoside-diphosphate kinase: ndk.
  ITP => IMP. ITP + H2O <=> IMP + Diphosphate (R00720, EC 3.6.1.66). Catalysed by XTP/dITP diphosphohydrolase: rdgB.
  XTP => Xanthosine 5'-phosphate. XTP + H2O <=> Xanthosine 5'-phosphate + Diphosphate (R02720, EC 3.6.1.66). Catalysed by XTP/dITP diphosphohydrolase: rdgB.
  dIDP <=> dITP. ATP + dIDP <=> ADP + dITP (R03530, EC 2.7.4.6). Catalysed by nucleoside-diphosphate kinase: ndk.
  dITP => 2'-Deoxyinosine 5'-phosphate. dITP + H2O <=> 2'-Deoxyinosine 5'-phosphate + Diphosphate (R03531, EC 3.6.1.66). Catalysed by XTP/dITP diphosphohydrolase: rdgB.
  Adenylyl sulfate => P1,P4-Bis(5'-adenosyl)tetraphosphate. Adenylyl sulfate + ATP <=> Sulfate + P1,P4-Bis(5'-adenosyl)tetraphosphate (R01618, EC 2.7.7.53). Catalysed by ATP adenylyltransferase: G7067_09175.

[Compounds on the reference map, across all species]
ATP; ADP; CO2; Ammonia; AMP; GDP; Glycine; DNA; GTP; RNA; Glyoxylate; 3'-Phosphoadenylyl sulfate; Adenosine 3',5'-bisphosphate; Sulfate; L-Glutamine; ITP; Urea; IDP; D-Ribose 5-phosphate; 5-Phospho-alpha-D-ribose 1-diphosphate; IMP; dATP; GMP; Adenine; Carbamoyl phosphate; dADP; Oxalate; Adenosine; Adenylyl sulfate; Guanine; Hypoxanthine; dGTP; HCO3-; Inosine; ADP-ribose; Deoxyguanosine; dAMP; dGDP; dGMP; Urate; Xanthine; Guanosine; Allantoate; Deoxyadenosine; 3',5'-Cyclic AMP; (S)-Ureidoglycolate; alpha-D-Ribose 1-phosphate; Xanthosine 5'-phosphate; XTP; Oxalureate; 3',5'-Cyclic GMP; Guanosine 3',5'-bis(diphosphate); P1,P4-Bis(5'-adenosyl)tetraphosphate; P1,P4-Bis(5'-guanosyl) tetraphosphate; dIDP; dITP; 3'-AMP; Oxamate; Xanthosine; (S)-Ureidoglycine; (R)(-)-Allantoin; (S)-Allantoin; 2',3'-Cyclic AMP; N-Formiminoglycine; 5-Phosphoribosylamine; Aminoimidazole ribotide; Adenosine tetraphosphate; Inosine 5'-tetraphosphate; N6-(1,2-Dicarboxyethyl)-AMP; 5'-Phosphoribosylglycinamide; 5-Amino-4-imidazolecarboxyamide; 5'-Phosphoribosyl-N-formylglycinamide; P1,P4-Bis(5'-xanthosyl) tetraphosphate; Guanosine 3'-diphosphate 5'-triphosphate; 2-(Formamido)-N1-(5'-phosphoribosyl)acetamidine; 1-(5'-Phosphoribosyl)-5-amino-4-imidazolecarboxamide; 1-(5'-Phosphoribosyl)-5-formamido-4-imidazolecarboxamide; 1-(5-Phospho-D-ribosyl)-5-amino-4-imidazolecarboxylate; 1-(5'-Phosphoribosyl)-5-amino-4-(N-succinocarboxamide)-imidazole; 5-Aminoimidazole; Deoxyinosine; Urate-3-ribonucleoside; 5-Ureido-4-imidazole carboxylate; 5-Amino-4-imidazole carboxylate; Acetyl adenylate; Guanosine 3'-phosphate; 2',3'-Cyclic GMP; Imidazolone; 2'-Deoxyinosine 5'-phosphate; P1,P3-Bis(5'-adenosyl) triphosphate; 5'-Benzoylphosphoadenosine; 5'-Butyrylphosphoinosine; 5-Hydroxyisourate; 5-Hydroxy-2-oxo-4-ureido-2,5-dihydro-1H-imidazole-5-carboxylate; 5-Carboxyamino-1-(5-phospho-D-ribosyl)imidazole; N6-Succino-2-amino-2'-deoxyadenylate; dZMP; dZDP; dZTP; 8-Hydroxyadenine; 2,8-Dihydroxyadenine

[Modules complete in this genome]
  Guanine ribonucleotide biosynthesis, IMP => GDP,GTP (M00050)
  Deoxyribonucleotide biosynthesis, ADP/GDP/CDP/UDP => dATP/dGTP/dCTP/dUTP (M00053)
  PRPP biosynthesis, ribose-5P => PRPP (M00005)

[Related pathways]
  Pentose phosphate pathway; Arginine biosynthesis; Alanine, aspartate and glutamate metabolism; Glycine, serine and threonine metabolism; Histidine metabolism; Glyoxylate and dicarboxylate metabolism; Thiamine metabolism; Riboflavin metabolism; Folate biosynthesis
